Ribosome - Rosistilla ulvae
KEGG pathway ruv03010
Organism: Rosistilla ulvae (Prokaryotes > Bacteria > Planctomycetota > Rosistilla)
Projected from a reference pathway through KEGG orthologs, so not all of it need apply to this organism.
Class: Genetic Information Processing > Translation

## Genes
- rps1 (EC9_16270): 30S ribosomal protein S1 [K02945]
- rpsA (EC9_22500): 30S ribosomal protein S1 [K02945]
- rpsB (EC9_43560): 30S ribosomal protein S2 [K02967]
- rpsC (EC9_47870): 30S ribosomal protein S3 [K02982]
- rpsD (EC9_04070): 30S ribosomal protein S4 [K02986]
- rpsE (EC9_47970): 30S ribosomal protein S5 [K02988]
- rpsF (EC9_15690): 30S ribosomal protein S6 [K02990]
- rpsG (EC9_42830): 30S ribosomal protein S7 [K02992]
- rpsH (EC9_47940): 30S ribosomal protein S8 [K02994]
- rpsI (EC9_15270): 30S ribosomal protein S9 [K02996]
- rpsJ (EC9_47790): 30S ribosomal protein S10 [K02946]
- rpsK (EC9_44820): 30S ribosomal protein S11 [K02948]
- rpsL (EC9_42840): 30S ribosomal protein S12 [K02950]
- rpsM (EC9_44830): 30S ribosomal protein S13 [K02952]
- rpsO (EC9_48480): 30S ribosomal protein S15 [K02956]
- rpsP (EC9_08910): 30S ribosomal protein S16 [K02959]
- rpsQ (EC9_47900): 30S ribosomal protein S17 [K02961]
- rpsR (EC9_46530): 30S ribosomal protein S18 [K02963]
- rpsS (EC9_47840): 30S ribosomal protein S19 [K02965]
- rpsT (EC9_12070): 30S ribosomal protein S20 [K02968]
- rpsU (EC9_03360): 30S ribosomal protein S21 [K02970]
- rplA (EC9_47210): 50S ribosomal protein L1 [K02863]
- rplB (EC9_47830): 50S ribosomal protein L2 [K02886]
- rplC (EC9_47800): 50S ribosomal protein L3 [K02906]
- rplD (EC9_47810): 50S ribosomal protein L4 [K02926]
- rplE (EC9_47930): 50S ribosomal protein L5 [K02931]
- rplF (EC9_47950): 50S ribosomal protein L6 [K02933]
- rplL (EC9_47190): 50S ribosomal protein L7/L12 [K02935]
- rplI (EC9_15670): 50S ribosomal protein L9 [K02939]
- rplJ (EC9_47200): 50S ribosomal protein L10 [K02864]
- rplK (EC9_47220): 50S ribosomal protein L11 [K02867]
- rplM (EC9_15280): 50S ribosomal protein L13 [K02871]
- rplN (EC9_47910): 50S ribosomal protein L14 [K02874]
- rplO (EC9_47980): 50S ribosomal protein L15 [K02876]
- rplP (EC9_47880): 50S ribosomal protein L16 [K02878]
- rplQ (EC9_44800): 50S ribosomal protein L17 [K02879]
- rplR (EC9_47960): 50S ribosomal protein L18 [K02881]
- rplS (EC9_08930): 50S ribosomal protein L19 [K02884]
- rplT (EC9_13320): 50S ribosomal protein L20 [K02887]
- rplU (EC9_09370): 50S ribosomal protein L21 [K02888]
- rplV (EC9_47850): 50S ribosomal protein L22 [K02890]
- rplW (EC9_47820): 50S ribosomal protein L23 [K02892]
- rplX (EC9_47920): 50S ribosomal protein L24 [K02895]
- rplY (EC9_15710): 50S ribosomal protein L25 [K02897]
- rpmA (EC9_21810): 50S ribosomal protein L27 [K02899]
- rpmB (EC9_04290): 50S ribosomal protein L28 [K02902]
- rpmC (EC9_47890): 50S ribosomal protein L29 [K02904]
- rpmE (EC9_07970): 50S ribosomal protein L31 [K02909]
- rpmF (EC9_03880): 50S ribosomal protein L32 [K02911]
- rpmG2 (EC9_12000): 50S ribosomal protein L33 2 [K02913]
- rpmI (EC9_13330): 50S ribosomal protein L35 [K02916]
